Organism: Muricoccus roseus. Proteins placed by automatic annotation (unreviewed entries).

Sub-pathway: xanthine from guanine
Step 1 of 1: guanine deaminase (EC 3.5.4.3). Genes: SAMN02745194_03570 (A0A1M6MSR2)
  guanine + H2O + H(+) = xanthine + NH4(+) [RHEA:14665]

Pathway: guanine degradation (purine metabolism) in Muricoccus roseus.
